Sulfur metabolism in Hydrogenovibrio crunogenus XCL 2
Subsystem of EMBL GEMs Hydrogenovibrio crunogenus XCL 2, a genome-scale metabolic model of Hydrogenovibrio crunogenus XCL 2. It holds 4 reactions and 1 gene.
The model file names no subsystems; reactions are grouped by the subsystem or pathway that their identifiers have in BiGG, VMH, KEGG or MetaCyc, so a group may be only a fragment of its pathway.

1. FMNH2 dependent monooxygenase
   Reduced FMN + O2 + Taurine -> Aminoacetaldehyde + FMN + H+ + H2O + Sulfite  (cytosol)

2. Aminoacetaldehyde oxidation
   Aminoacetaldehyde + H2O + Nicotinamide adenine dinucleotide -> Glycine + 2 H+ + Nicotinamide adenine dinucleotide - reduced  (cytosol)
   Genes: WP_011370286.1

3. Thiosulfate Reductase, EC 2.8.1.3
   2 Reduced glutathione + Thiosulfate <-> Oxidized glutathione + Hydrogen sulfide + Sulfite  (cytosol)

4. Sulfite reductase (menaquinol) periplasmic
   3 Menaquinol 8 [cytosol] + 2 H+ [periplasm] + Sulfite [periplasm] -> 3 Menaquinone 8 [cytosol] + 3 H2O [periplasm] + Hydrogen sulfide [periplasm]